Nitrogen metabolism in Citrobacter freundii FDAARGOS 61
Subsystem of AGORA2 Citrobacter freundii FDAARGOS 61, a genome-scale metabolic model of Citrobacter freundii FDAARGOS 61, version 2.01. It holds 3 reactions and 2 genes.

reaction | equation | compartment | EC | gene rule | PMID
NODOx: nitric oxide dioxygenase | NADH + 2 Nitric oxide + 2 O2 → H+ + NAD+ + 2 Nitrate | cytosol | 1.14.12.17 | Citrobacter_freundii_FDAARGOS_61__.RAST.CDS.2402 | -
NODOy: nitric oxide dioxygenase | NADPH + 2 Nitric oxide + 2 O2 → H+ + NADP+ + 2 Nitrate | cytosol | 1.14.12.17 | Citrobacter_freundii_FDAARGOS_61__.RAST.CDS.2402 | -
UGLYCH: Ureidoglycolate hydrolase | H2O + 2 H+ + (-)-Ureidoglycolate → CO2 + glyoxylate + 2 Ammonium | cytosol | 3.5.3.19 | Citrobacter_freundii_FDAARGOS_61__.RAST.CDS.4683 | -